A KEGG organism pathway
Organism: Bordetella pertussis 137 (Prokaryotes > Bacteria > Betaproteobacteria > Bordetella)
Genes are placed on KEGG's reference pathway by orthology. The organism may not use every step.

Reactions
4,5-Dihydroxyphthalate => 3,4-Dihydroxybenzoate. 4,5-Dihydroxyphthalate <=> 3,4-Dihydroxybenzoate + CO2 (R01635, EC 4.1.1.55). Catalysed by 4,5-dihydroxyphthalate decarboxylase: Q425_4290.
4-Hydroxyphthalate => 3-Hydroxybenzoate. 4-Hydroxyphthalate <=> 3-Hydroxybenzoate + CO2 (R05375, EC 4.1.1.55). Catalysed by 4,5-dihydroxyphthalate decarboxylase: Q425_4290.

Name of this pathway: Polycyclic aromatic hydrocarbon degradation - Bordetella pertussis 137
KEGG pathway bpeu00624
Class: Metabolism > Xenobiotics biodegradation and metabolism
